Organism: Beta vulgaris
Source: MapMan bin assignment (PLAZA 5.0)

Genes assigned to this bin (1):
- EL10Ac1g01003

MapMan bin: Protein modification > phosphorylation > CMGC protein kinase superfamily > CDK protein kinase families > protein kinase (CDKA)
Identifier: 18.4.3.1.1
Parent bin: Protein modification > phosphorylation > CMGC protein kinase superfamily > CDK protein kinase families
